Organism: Aspergillus saccharolyticus JOP 1030-1. Proteins placed by automatic annotation (unreviewed entries).

Member: purine-nucleoside phosphorylase (EC 2.4.2.1). Genes: BP01DRAFT_421390 (A0A318ZVA8)
  a purine D-ribonucleoside + phosphate = a purine nucleobase + alpha-D-ribose 1-phosphate [RHEA:19805]

Pathway: purine nucleoside salvage (purine metabolism) in Aspergillus saccharolyticus JOP 1030-1.
